One subsystem of EMBL GEMs Enterococcus thailandicus F0711D 46, a genome-scale metabolic model of Enterococcus thailandicus F0711D 46: 18 reactions and 24 genes.
The model file names no subsystems; reactions are grouped by the subsystem or pathway that their identifiers have in BiGG, VMH, KEGG or MetaCyc, so a group may be only a fragment of its pathway.

1. Enolase, EC 4.2.1.11
   D-Glycerate 2-phosphate <-> H2O + Phosphoenolpyruvate  (cytosol)
   Genes: WP_067481899.1 or eno

2. Pyruvate kinase, EC 2.7.1.40
   ADP + H+ + Phosphoenolpyruvate -> ATP + Pyruvate  (cytosol)
   Genes: pyk

3. L-lactate dehydrogenase, EC 1.1.1.27
   L-Lactate + NAD+ <-> H+ + NADH + Pyruvate  (cytosol)
   Genes: CK496_RS11650

4. Pyruvate dehydrogenase, EC 2.3.1.12
   CoA + NAD+ + Pyruvate -> Acetyl-CoA + CO2 + NADH  (cytosol)
   Genes: (WP_067481208.1 and WP_067481210.1 and lpdA) or (pdhA and WP_067481208.1 and WP_067481210.1 and lpdA)

5. Glycine-cleavage complex, EC 1.8.1.4
   NAD+ + Dihydrolipolprotein -> H+ + NADH + Lipoylprotein  (cytosol)
   Genes: lpdA

6. Phosphoglycerate mutase, EC 5.4.2.12
   D-Glycerate 2-phosphate <-> 3-Phospho-D-glycerate  (cytosol)
   Genes: CK496_RS05430 or CK496_RS06985 or gpmA or CK496_RS02260

7. Phosphoglycerate kinase, EC 2.7.2.3
   3-Phospho-D-glycerate + ATP <-> 3-Phospho-D-glyceroyl phosphate + ADP  (cytosol)
   Genes: CK496_RS02885

8. Glyceraldehyde-3-phosphate dehydrogenase, EC 1.2.1.59
   Glyceraldehyde 3-phosphate + NAD+ + Phosphate <-> 3-Phospho-D-glyceroyl phosphate + H+ + NADH  (cytosol)
   Genes: gap or gap

9. Fructose-bisphosphate aldolase, EC 4.1.2.13
   D-Fructose 1,6-bisphosphate <-> Dihydroxyacetone phosphate + Glyceraldehyde 3-phosphate  (cytosol)
   Genes: CK496_RS09270 or CK496_RS02115

10. Triose-phosphate isomerase, EC 5.3.1.1
   Dihydroxyacetone phosphate <-> Glyceraldehyde 3-phosphate  (cytosol)
   Genes: tpiA

11. Fructose-bisphosphatase, EC 3.1.3.11
   D-Fructose 1,6-bisphosphate + H2O -> D-Fructose 6-phosphate + Phosphate  (cytosol)
   Genes: WP_067481718.1

12. Phosphofructokinase, EC 2.7.1.11
   ATP + D-Fructose 6-phosphate -> ADP + D-Fructose 1,6-bisphosphate + H+  (cytosol)
   Genes: pfkA

13. Glucose-6-phosphate isomerase, EC 5.3.1.9
   D-Glucose 6-phosphate <-> D-Fructose 6-phosphate  (cytosol)
   Genes: CK496_RS03810

14. Glucose-6-phosphate phosphatase, EC 3.1.3.9
   D-Glucose 6-phosphate + H2O -> D-Glucose + Phosphate  (cytosol)
   Genes: WP_067483857.1

15. Hexokinase (D-glucose:ATP), EC 2.7.1.2
   ATP + D-Glucose -> ADP + D-Glucose 6-phosphate + H+  (cytosol)
   Genes: CK496_RS09225 or CK496_RS04800

16. Glycogen phosphorylase
   Glycogen + Phosphate -> D-Glucose 1-phosphate  (cytosol)

17. Glucose-1-phosphate adenylyltransferase, EC 2.7.7.27
   ATP + D-Glucose 1-phosphate + H+ -> ADPglucose + Diphosphate  (cytosol)
   Genes: galU

18. Glycogen synthase (ADPGlc), EC 2.4.1.21
   ADPglucose -> ADP + Glycogen + H+  (cytosol)

Genes: WP_067481899.1, eno, CK496_RS09270, CK496_RS02115, WP_067481718.1, WP_067483857.1, gap, lpdA, galU, CK496_RS09225, CK496_RS04800, CK496_RS11650, WP_067481208.1, WP_067481210.1, pdhA, pfkA, CK496_RS03810, CK496_RS02885, CK496_RS05430, CK496_RS06985, gpmA, CK496_RS02260, pyk, tpiA

Subsystem: Glycolysis / Gluconeogenesis